Protein homeostasis > ubiquitin-proteasome system > ubiquitin-fold protein deconjugation > ubiquitin deconjugation > UBP deubiquitinase activities > deubiquitinase (UBP12-13)
Aegilops tauschii, MapMan bin assignment (PLAZA 5.0)

Identifier: 19.2.3.1.1.5
Parent bin: Protein homeostasis > ubiquitin-proteasome system > ubiquitin-fold protein deconjugation > ubiquitin deconjugation > UBP deubiquitinase activities

Genes assigned to this bin (4):
AET2Gv20556400, AET3Gv20719400, AET4Gv20426900, AET5Gv20282700
